Streptococcus gallolyticus subsp. gallolyticus ATCC BAA-2069

Carbohydrate-active enzymes of this genome, by CAZy family (locus or protein name [GenBank protein]).
Taxonomy ID: 990317
Lineage: cellular organisms; Bacteria; Bacillati; Bacillota; Bacilli; Lactobacillales; Streptococcaceae; Streptococcus; Streptococcus gallolyticus; Streptococcus gallolyticus subsp. gallolyticus
Glycoside Hydrolases (GH) in 41 proteins; GlycosylTransferases (GT) in 25 proteins; Polysaccharide Lyases (PL) in 2 proteins; Carbohydrate Esterases (CE) in 2 proteins; Carbohydrate-Binding Modules (CBM) in 16 proteins

GH1 (9): SGGBAA2069_c16470 (AscB) [CBZ48819.1]; SGGBAA2069_c09790 [CBZ48151.1]; SGGBAA2069_c02040 (LacG) [CBZ47376.1]; SGGBAA2069_c09980 (Bgla1) [CBZ48170.1]; SGGBAA2069_c01720 (BglA) [CBZ47344.1]; SGGBAA2069_c03980 (ArB) [CBZ47570.1]; SGGBAA2069_c10260 (Lacg1) [CBZ48198.1]; SGGBAA2069_c11910 (Pbg3) [CBZ48363.1]; SGGBAA2069_c12080 (Bgla2) [CBZ48380.1]
GH3 (2): SGGBAA2069_c16240 (NagZ) [CBZ48796.1]; SGGBAA2069_c16250 (Nagz1) [CBZ48797.1]
GH5+CBM65 (1): SGGBAA2069_c03180 (CelB) [CBZ47490.1]
GH13 (4): SGGBAA2069_c02130 (GtfA) [CBZ47385.1]; SGGBAA2069_c21710 (TreA) [CBZ49343.1]; SGGBAA2069_c10200 (Amya1) [CBZ48192.1]; SGGBAA2069_c02140 (DexB) [CBZ47386.1]
GH13+CBM20 (1): SGGBAA2069_c07300 (AmyA) [CBZ47902.1]
GH13+CBM26+CBM26 (1): SGGBAA2069_c16600 (AmyE) [CBZ48832.1]
GH23 (1): SGGBAA2069_c10170 [CBZ48189.1]
GH25 (2): SGGBAA2069_c15420 [CBZ48714.1]; SGGBAA2069_c13580 [CBZ48530.1]
GH32 (1): SGGBAA2069_c18470 (ScrB) [CBZ49019.1]
GH36 (3): SGGBAA2069_c02090 (AgA) [CBZ47381.1]; SGGBAA2069_c01850 (RafA) [CBZ47357.1]; SGGBAA2069_c05330 (GalA) [CBZ47705.1]
GH38 (1): SGGBAA2069_c09360 (YbgG) [CBZ48108.1]
GH53+CBM61 (1): SGGBAA2069_c02070 (YvfO) [CBZ47379.1]
GH70 (2): SGGBAA2069_c10400 (GtfB) [CBZ48212.1]; SGGBAA2069_c10420 (Gtfb1) [CBZ48214.1]
GH73 (3): SGGBAA2069_c07020 (AlyS) [CBZ47874.1]; SGGBAA2069_c02720 (Mur3) [CBZ47444.1]; SGGBAA2069_c12970 (Mur1) [CBZ48469.1]
GH77 (1): SGGBAA2069_c14190 (MalM) [CBZ48591.1]
GH170 (1): SGGBAA2069_c11980 (YbhE) [CBZ48370.1]
GHnc (1): SGGBAA2069_c22890 [CBZ49461.1]
GT1 (1): SGGBAA2069_c10380 (probable fragment) [CBZ48210.1]
GT2 (8): SGGBAA2069_c03560 [CBZ47528.1]; SGGBAA2069_c11030 (Alg5) [CBZ48275.1]; SGGBAA2069_c14040 [CBZ48576.1]; SGGBAA2069_c09260 (CpsI) [CBZ48098.1]; SGGBAA2069_c13610 [CBZ48533.1]; SGGBAA2069_c14010 (RgpE) [CBZ48573.1]; SGGBAA2069_c19740 [CBZ49146.1]; SGGBAA2069_c03540+SGGBAA2069_c03550 [CBZ47526.1]
GT4 (5): SGGBAA2069_c16080 [CBZ48780.1]; SGGBAA2069_c09240 (CpsF) [CBZ48096.1]; SGGBAA2069_c06860 [CBZ47858.1]; SGGBAA2069_c16090 [CBZ48781.1]; SGGBAA2069_c14050 (RgpA) [CBZ48577.1]
GT5 (1): SGGBAA2069_c07570 (GlgA) [CBZ47929.1]
GT8 (1): SGGBAA2069_c09840 [CBZ48156.1]
GT28 (1): SGGBAA2069_c05410 (MurG) [CBZ47713.1]
GT35 (2): SGGBAA2069_c07580 (GlgP) [CBZ47930.1]; SGGBAA2069_c14180 (Glgp1) [CBZ48590.1]
GT51 (3): SGGBAA2069_c01020 (PbP) [CBZ47274.1]; SGGBAA2069_c01480 (Pbp2) [CBZ47320.1]; SGGBAA2069_c04150 [CBZ47587.1]
GT119 (2): SGGBAA2069_c15360 (Ftsw1) [CBZ48708.1]; SGGBAA2069_c15010 (FtsW) [CBZ48673.1]
GT125 (1): SGGBAA2069_c05990 [CBZ47771.1]
CE7 (1): SGGBAA2069_c01890 (CaH) [CBZ47361.1]
CE9 (1): SGGBAA2069_c03810 (NagA) [CBZ47553.1]
CBM13+GH5 (1): SGGBAA2069_c01800 [CBZ47352.1]
CBM34+GH13 (1): SGGBAA2069_c07260 (AmyB) [CBZ47898.1]
CBM41+CBM41+GH13+CBM41+CBM41+CBM48+GH13 (1): SGGBAA2069_c14850 (PulA1) [CBZ48657.1]
CBM41+CBM48+GH13 (1): SGGBAA2069_c07530 (PulA) [CBZ47925.1]
CBM48+GH13 (1): SGGBAA2069_c07540 (GlgB) [CBZ47926.1]
CBM50 (1): SGGBAA2069_c22900 [CBZ49462.1]
CBM66+GH32+CBM66 (1): SGGBAA2069_c01280 (FruA) [CBZ47300.1]
CBM107+CBM13+PL9 (1): SGGBAA2069_c16050 (PelL) [CBZ48777.1]
CBM107+PL9 (1): SGGBAA2069_c16060 (Pell1) [CBZ48778.1]